Pathway: Pantothenate and CoA biosynthesis - Burkholderia stagnalis
KEGG pathway bstg00770
Organism: Burkholderia stagnalis (Prokaryotes > Bacteria > Betaproteobacteria > Burkholderia)
The steps and any description are KEGG's general ones. This genome's genes are matched to them by orthology.
Class: Metabolism > Metabolism of cofactors and vitamins

Pantothenate biosynthesis, valine/L-aspartate => pantothenate (module M00119, complete in this genome):
1. L-Valine <=> 3-Methyl-2-oxobutanoic acid. L-Valine + 2-Oxoglutarate <=> 3-Methyl-2-oxobutanoic acid + L-Glutamate (R01214, EC 2.6.1.42). Catalysed by branched-chain amino acid aminotransferase: WT74_13970.
2. 3-Methyl-2-oxobutanoic acid => 2-Dehydropantoate. 5,10-Methylenetetrahydrofolate + 3-Methyl-2-oxobutanoic acid + H2O <=> Tetrahydrofolate + 2-Dehydropantoate (R01226, EC 2.1.2.11). Catalysed by 3-methyl-2-oxobutanoate hydroxymethyltransferase: panB (WT74_03680), WT74_21640.
3. 2-Dehydropantoate <=> (R)-Pantoate. (R)-Pantoate + NADP+ <=> 2-Dehydropantoate + NADPH + H+ (R02472, EC 1.1.1.169). Catalysed by 2-dehydropantoate 2-reductase: WT74_10075, WT74_17975, WT74_19035.
4. New starting compound: L-Aspartate => beta-Alanine. L-Aspartate <=> beta-Alanine + CO2 (R00489, EC 4.1.1.11). Catalysed by aspartate 1-decarboxylase: WT74_13085.
5. (R)-Pantoate + beta-Alanine => Pantothenate. ATP + (R)-Pantoate + beta-Alanine <=> AMP + Diphosphate + Pantothenate (R02473, EC 6.3.2.1). Catalysed by pantoate--beta-alanine ligase: WT74_13080.

Coenzyme A biosynthesis, pantothenate => CoA (module M00120, complete in this genome):
1. Pantothenate => D-4'-Phosphopantothenate. ATP + Pantothenate <=> ADP + D-4'-Phosphopantothenate (R03018, EC 2.7.1.33). Catalysed by type III pantothenate kinase: WT74_15375.
2. D-4'-Phosphopantothenate => (R)-4'-Phosphopantothenoyl-L-cysteine. CTP + D-4'-Phosphopantothenate + L-Cysteine <=> CMP + Diphosphate + (R)-4'-Phosphopantothenoyl-L-cysteine (R04231, EC 6.3.2.5). Catalysed by phosphopantothenoylcysteine decarboxylase / phosphopantothenate---cysteine ligase: WT74_13420.
3. (R)-4'-Phosphopantothenoyl-L-cysteine => Pantetheine 4'-phosphate. (R)-4'-Phosphopantothenoyl-L-cysteine <=> Pantetheine 4'-phosphate + CO2 (R03269, EC 4.1.1.36). Catalysed by phosphopantothenoylcysteine decarboxylase / phosphopantothenate---cysteine ligase: WT74_13420.
4. Pantetheine 4'-phosphate <=> Dephospho-CoA. ATP + Pantetheine 4'-phosphate <=> Diphosphate + Dephospho-CoA (R03035, EC 2.7.7.3). Catalysed by pantetheine-phosphate adenylyltransferase: WT74_14880.
5. Dephospho-CoA => CoA. ATP + Dephospho-CoA <=> ADP + CoA (R00130, EC 2.7.1.24). Catalysed by dephospho-CoA kinase: WT74_02815.

Pyrimidine degradation, uracil => beta-alanine, thymine => 3-aminoisobutanoate (module M00046, complete in this genome):
1. Uracil <=> 5,6-Dihydrouracil. 5,6-Dihydrouracil + NAD+ <=> Uracil + NADH + H+ (R00977, EC 1.3.1.1). Catalysed by dihydropyrimidine dehydrogenase (NAD+) subunit PreT: WT74_17370; dihydropyrimidine dehydrogenase (NAD+) subunit PreA: WT74_17365.
2. 5,6-Dihydrouracil => 3-Ureidopropionate. 5,6-Dihydrouracil + H2O <=> 3-Ureidopropionate (R02269, EC 3.5.2.2). Catalysed by dihydropyrimidinase: WT74_17355.
3. 3-Ureidopropionate => beta-Alanine. 3-Ureidopropionate + H2O <=> beta-Alanine + CO2 + Ammonia (R00905, EC 3.5.1.6). Catalysed by beta-ureidopropionase / N-carbamoyl-L-amino-acid hydrolase: WT74_06460, WT74_17375, WT74_24910.
4. New starting compound: Thymine => (R)-5,6-Dihydrothymine. (R)-5,6-Dihydrothymine + NAD+ <=> Thymine + NADH + H+ (R11026, EC 1.3.1.1). Catalysed by dihydropyrimidine dehydrogenase (NAD+) subunit PreT: WT74_17370; dihydropyrimidine dehydrogenase (NAD+) subunit PreA: WT74_17365.
5. (R)-5,6-Dihydrothymine => (R)-3-Ureidoisobutyrate. (R)-5,6-Dihydrothymine + H2O <=> (R)-3-Ureidoisobutyrate (R03055, EC 3.5.2.2). Catalysed by dihydropyrimidinase: WT74_17355.
6. (R)-3-Ureidoisobutyrate => (R)-3-Amino-2-methylpropanoate. (R)-3-Ureidoisobutyrate + H2O <=> (R)-3-Amino-2-methylpropanoate + CO2 + Ammonia (R04666, EC 3.5.1.6). Catalysed by beta-ureidopropionase / N-carbamoyl-L-amino-acid hydrolase: WT74_06460, WT74_17375, WT74_24910.

Further reactions:
- 3-Aminopropanal => beta-Alanine. 3-Aminopropanal + NAD+ + H2O <=> beta-Alanine + NADH + H+ (R00904, EC 1.2.1.3). Catalysed by aldehyde dehydrogenase (NAD+): WT74_04535, WT74_09280, WT74_12950, WT74_19070.
- CoA + Apo-[acyl-carrier protein] => Acyl-carrier protein + Adenosine 3',5'-bisphosphate. CoA + Apo-[acyl-carrier protein] <=> Adenosine 3',5'-bisphosphate + Acyl-carrier protein (R01625, EC 2.7.8.7, 2.7.8.-). Catalysed by holo-[acyl-carrier protein] synthase: WT74_05720; 4'-phosphopantetheinyl transferase: WT74_11395.
- Pyruvate => (S)-2-Acetolactate. (S)-2-Acetolactate + CO2 <=> 2 Pyruvate (R00226, EC 2.2.1.6). Catalysed by acetolactate synthase I/II/III large subunit: WT74_00820, WT74_11980, WT74_22390, WT74_23125, WT74_28395; acetolactate synthase I/III small subunit: WT74_11975.
- (S)-2-Acetolactate => (R)-2,3-Dihydroxy-3-methylbutanoate. (R)-2,3-Dihydroxy-3-methylbutanoate + NADP+ <=> (S)-2-Acetolactate + NADPH + H+ (R04439, EC 1.1.1.86). Catalysed by ketol-acid reductoisomerase: WT74_11970.
- (R)-2,3-Dihydroxy-3-methylbutanoate => 3-Methyl-2-oxobutanoic acid. (R)-2,3-Dihydroxy-3-methylbutanoate <=> 3-Methyl-2-oxobutanoic acid + H2O (R04441, EC 4.2.1.9). Catalysed by dihydroxy-acid dehydratase: WT74_13185, WT74_27775.
- Pantetheine => Pantetheine 4'-phosphate. ATP + Pantetheine <=> ADP + Pantetheine 4'-phosphate (R02971, EC 2.7.1.33). Catalysed by type III pantothenate kinase: WT74_15375.
- N-((R)-Pantothenoyl)-L-cysteine => (R)-4'-Phosphopantothenoyl-L-cysteine. ATP + N-((R)-Pantothenoyl)-L-cysteine <=> ADP + (R)-4'-Phosphopantothenoyl-L-cysteine (R04391, EC 2.7.1.33). Catalysed by type III pantothenate kinase: WT74_15375.

Modules complete in this genome:
- Valine/isoleucine biosynthesis, pyruvate => valine / 2-oxobutanoate => isoleucine (M00019)
- Pyrimidine degradation, uracil => beta-alanine, thymine => 3-aminoisobutanoate (M00046)
- Pantothenate biosynthesis, valine/L-aspartate => pantothenate (M00119)
- Coenzyme A biosynthesis, pantothenate => CoA (M00120)
